Heme O biosynthesis in Brevibacillus fluminis

Class: Porphyrin-containing compound metabolism. Proteins placed by automatic annotation (unreviewed entries).

Sub-pathway: heme O from protoheme
Step 1 of 1: heme o synthase (EC 2.5.1.141). Genes: cyoE (EDM56_18310, A0A3M8DEF6)
  heme b + (2E,6E)-farnesyl diphosphate + H2O = Fe(II)-heme o + diphosphate [RHEA:28070]
